Cholesterol biosynthesis III (via desmosterol)

Organism: Glycine max
Source: Plant Reactome R-GMA-1119439; GO: obsolete cholesterol biosynthetic process via desmosterol (GO:0033489)

Inferred computationally, by protein orthology, from the curated rice pathway; names of forms and residue numbers follow that pathway's proteins.

Part of: Fatty acid and lipid metabolism

Steps, following the curated links (steps without a link are placed after those that make their inputs):

(1) 4,4-dimethyl-5alpha-cholesta-8,24-dien-3-beta-ol+NAD(P)H+O2->4alpha-hydroxymethyl-4beta-methyl-5alpha-cholesta-8,24-dien-3beta-ol+NAD(P)++H2O
Reaction: 4,4-dimethyl-5alpha-cholesta-8,24-dien-3-beta-ol + NAD(P)H + O2 -> 4alpha-hydroxymethyl-4beta-methyl-5alpha-cholesta-8,24-dien-3beta-ol + NAD(P)+ + H2O
Takes place in: cytosol
Where:
  NAD(P)H = any of NADH, NADPH
  NAD(P)+ = any of NAD+, NADP+
Leads to: step 2

(2) 4alpha-hydroxymethyl-4beta-methyl-5alpha-cholesta-8,24-dien-3beta-ol+NAD(P)H+O2->4alpha-formyl-4beta-methyl-5alpha-cholesta-8,24-dien-3beta-ol+NAD(P)++H2O
Reaction: 4alpha-hydroxymethyl-4beta-methyl-5alpha-cholesta-8,24-dien-3beta-ol + O2 + NAD(P)H -> 4alpha-formyl-4beta-methyl-5alpha-cholesta-8,24-dien-3beta-ol + NAD(P)+ + 2 H2O
Takes place in: cytosol
Leads to: step 3

(3) 4alpha-formyl-4beta-methyl-5alpha-cholesta-8,24-dien-3beta-ol+NAD(P)H+O2->4alpha-carboxy-4beta-methyl-5alpha-cholesta-8,24-dien-3beta-ol+NAD(P)++H2O
Reaction: 4alpha-formyl-4beta-methyl-5alpha-cholesta-8,24-dien-3beta-ol + NAD(P)H + O2 -> 4alpha-carboxy-4beta-methyl-5alpha-cholesta-8,24-dien-3beta-ol + NAD(P)+ + H2O
Takes place in: cytosol
Catalysed by: Homologues of fatty acid hydroxylase (LOC_OS11G48020.1), C-4 methylsterol oxidase activity (EC 1.14.18.9)
Where:
  Homologues of fatty acid hydroxylase (LOC_OS11G48020.1) = any of LOC100816716, LOC100790183, GLYMA_01G035200

(4) 4-alpha-methyl zymosterol+NAD(P)H+O2->4alpha-hydroxymethyl-5alpha-cholesta-8,24-dien-3beta-ol+NAD(P)++H2O
Reaction: 4-alpha-methyl zymosterol + NAD(P)H + O2 -> 4alpha-hydroxymethyl-5alpha-cholesta-8,24-dien-3beta-ol + NAD(P)+ + H2O
Takes place in: cytosol
Leads to: step 5

(5) 4alpha-hydroxymethyl-5alpha-cholesta-8,24-dien-3beta-ol+NAD(P)H+O2->4alpha-formyl-5alpha-cholesta-8,24-dien-3beta-ol+NAD(P)++H2O
Reaction: 4alpha-hydroxymethyl-5alpha-cholesta-8,24-dien-3beta-ol + NAD(P)H + O2 -> 4alpha-formyl-5alpha-cholesta-8,24-dien-3beta-ol + NAD(P)+ + 2 H2O
Takes place in: cytosol
Leads to: step 6

(6) 4alpha-formyl-5alpha-cholesta-8,24-dien-3beta-ol+NAD(P)H+O2->4alpha-carboxy-5alpha-cholesta-8,24-dien-3beta-ol+NAD(P)++H2O
Reaction: 4alpha-formyl-5alpha-cholesta-8,24-dien-3beta-ol + NAD(P)H + O2 -> 4alpha-carboxy-5alpha-cholesta-8,24-dien-3beta-ol + NAD(P)+ + H2O
Takes place in: cytosol

(7) Farnesyl-diphosphate farnesyltransferase
Reaction: FAPP -> PPi + PSQPP
Takes place in: cytosol
Catalysed by: Homologues of squalene synthetase (LOC_OS07G10130.1), obsolete farnesyl-diphosphate farnesyltransferase activity (EC 2.5.1.21)
Where:
  FAPP = 2-trans,6-trans-farnesyl diphosphate(3-)
  PSQPP = presqualene diphosphate
  Homologues of squalene synthetase (LOC_OS07G10130.1) = any of LOC547940, LOC100775983
Leads to: step 8

(8) presqualene diphosphate+NAD(P)H->squalene+NAD(P)++diphosphate
Reaction: PSQPP + NAD(P)H -> SQNE + NAD(P)+ + PPi
Takes place in: cytosol
Catalysed by: Homologues of squalene synthetase (LOC_OS07G10130.1), obsolete farnesyl-diphosphate farnesyltransferase activity (EC 2.5.1.21)
Where:
  SQNE = squalene

(9) zymosterol->5alpha-cholesta-7,24-dien-3beta-ol
Reaction: ZSOL -> 5alpha-cholesta-7,24-dien-3beta-ol
Takes place in: cytosol
Catalysed by: Homologues of 3-beta-hydroxysteroid-Delta-isomerase (LOC_OS01G01369.1), cholestenol delta-isomerase activity (EC 5.3.3.5)
Where:
  ZSOL = zymosterol
  Homologues of 3-beta-hydroxysteroid-Delta-isomerase (LOC_OS01G01369.1) = any of LOC100305885, LOC100815125, LOC100783787, LOC100783250

Genes (9): GLYMA_01G035200, LOC100305885, LOC100775983, LOC100783250, LOC100783787, LOC100790183, LOC100815125, LOC100816716, LOC547940